Pathway: Growth hormone synthesis, secretion and action - Echinops telfairi (small Madagascar hedgehog)
KEGG pathway etf04935
Organism: Echinops telfairi (small Madagascar hedgehog) (Eukaryotes > Animals > Mammals > other Eutheria)
Derived from the reference map by orthology, which does not show that the pathway is active here.
Class: Organismal Systems > Endocrine system

Interactions and regulation (reference wiring, genes placed by orthology)
Key: -> activation, -| inhibition, => induced expression, =| repressed expression, --- binding, -+- dissociation, ..> indirect effect, -/- lost interaction, ... state change.
GHRH -> GHRHR
GHRHR -> 101650626 [GNAS]/101654894 [GNAS]
101650626 [GNAS]/101654894 [GNAS] -> ADCY1 group (ADCY1, ADCY2, ADCY3, ADCY4, ADCY5, ADCY6, ADCY7, ADCY8, ADCY9, ADCY10)
ADCY1 group -> 3',5'-Cyclic AMP
3',5'-Cyclic AMP -> PRKACA/PRKACB
PRKACA/PRKACB -> CREB1 group (CREB1, ATF2, ATF4, CREB3L1, CREB3, CREB3L2, CREB3L4, CREB3L3, CREB5, ATF6B) (phosphorylation)
PRKACA/PRKACB -> CACNA1S group (CACNA1S, CACNA1C, CACNA1D, CACNA1F) (indirect effect)
CREB1 group => POU1F1; FOS
FOS => 101659532 [GH]
POU1F1 => 101659532 [GH]
SST -> SSTR1 group (SSTR1, SSTR2, SSTR3, SSTR5)
SSTR1 group -> GNAI2/GNAI3/GNAI1
GNAI2/GNAI3/GNAI1 -| ADCY1 group
GHRL -> GHSR
GHSR -> GNA11/101637893 [GNAQ]
GHSR --- MRAP2
GNA11/101637893 [GNAQ] -> PLCB1 group (PLCB1, PLCB3, PLCB4, 101650582 [PLCB])
PLCB1 group -> Diacylglycerol; D-myo-Inositol 1,4,5-trisphosphate
Diacylglycerol -> PRKCA/PRKCB/PRKCG
D-myo-Inositol 1,4,5-trisphosphate -> ITPR1/ITPR2/ITPR3
Calcium cation -> PRKCA/PRKCB/PRKCG
PRKCA/PRKCB/PRKCG -> CACNA1S group
101659532 [GH] -> GHR
GHR -> JAK2
JAK2 -> PLCG1/PLCG2; SHC1 group (SHC1, SHC2, SHC3, SHC4); STAT1 group (STAT1, STAT3, 101661325 [STAT5A], 101661010 [STAT5B]); IRS1/IRS2/IRS4; PTK2
PLCG1/PLCG2 -> Diacylglycerol; D-myo-Inositol 1,4,5-trisphosphate
SHC1 group -> GRB2
GRB2 -> SOS2/SOS1
SOS2/SOS1 -> HRAS group (HRAS, KRAS, NRAS, 101649328 [NRAS])
HRAS group -> RAF1
RAF1 -> MAP2K1/MAP2K2 (phosphorylation)
MAP2K1/MAP2K2 -> MAPK3/MAPK1 (phosphorylation)
MAPK3/MAPK1 => IGF1; JUNB; SOCS1/SOCS2/SOCS3; IGFALS; FOS; IGFBP3
IRS1/IRS2/IRS4 -> PIK3R1 group (PIK3R1, PIK3R2, PIK3CD, PIK3CA, PIK3CB, 101657368 [PIK3R1_2_3])
PIK3R1 group -> AKT2/AKT1/AKT3
AKT2/AKT1/AKT3 -| GSK3B
AKT2/AKT1/AKT3 -> MTOR (indirect effect)
MTOR => IGF1; JUNB; SOCS1/SOCS2/SOCS3; IGFALS; FOS; IGFBP3
GSK3B =| IGF1; JUNB; SOCS1/SOCS2/SOCS3; IGFALS; FOS; IGFBP3
STAT1 group => IGF1; JUNB; SOCS1/SOCS2/SOCS3; IGFALS; FOS; IGFBP3
PTK2 -> BCAR1; CRK/CRKL
CRK/CRKL -> MAP3K1
MAP3K1 -> MAP2K3/MAP2K4/MAP2K6 (phosphorylation)
MAP2K3/MAP2K4/MAP2K6 -> MAPK8/MAPK9/MAPK10; MAPK11 group (MAPK11, MAPK12, MAPK14, MAPK13) (phosphorylation)
BCAR1 -> MAP3K1

Genes
PIK3CD (101640675): phosphatidylinositol 4,5-bisphosphate 3-kinase catalytic subunit delta isoform [K00922; EC 2.7.1.153]
PIK3CA (101641853): phosphatidylinositol 4,5-bisphosphate 3-kinase catalytic subunit alpha isoform [K00922; EC 2.7.1.153]
PIK3CB (101654217): phosphatidylinositol 4,5-bisphosphate 3-kinase catalytic subunit beta isoform [K00922; EC 2.7.1.153]
PLCG1 (101651012): 1-phosphatidylinositol 4,5-bisphosphate phosphodiesterase gamma-1 [K01116; EC 3.1.4.11]
PIK3R1 (101655654): phosphatidylinositol 3-kinase regulatory subunit alpha isoform X1 [K02649]
101657368: phosphoinositide-3-kinase regulatory subunit alpha/beta/delta [K02649]
PIK3R2 (101659995): phosphatidylinositol 3-kinase regulatory subunit beta [K02649]
PRKCA (101638289): protein kinase C alpha type [K02677; EC 2.7.11.13]
HRAS (101663997): GTPase HRas isoform X1 [K02833]
GSK3B (101657537): glycogen synthase kinase-3 beta isoform X1 [K03083; EC 2.7.11.26]
SOS2 (101646109): son of sevenless homolog 2 [K03099]
SOS1 (101649001): son of sevenless homolog 1 isoform X1 [K03099]
SSTR1 (101660418): somatostatin receptor 1 [K04217]
SSTR2 (101642576): somatostatin receptor 2 [K04218]
SSTR3 (101657282): somatostatin receptor 3 [K04219]
SSTR5 (101653665): somatostatin receptor 5 [K04221]
GHSR (101645941): growth hormone secretagogue receptor [K04284]
PRKACA (101645802): cAMP-dependent protein kinase catalytic subunit alpha isoform X2 [K04345; EC 2.7.11.11]
PRKACB (101649991): cAMP-dependent protein kinase catalytic subunit beta isoform X1 [K04345; EC 2.7.11.11]
GRB2 (101660259): growth factor receptor-bound protein 2 isoform X1 [K04364]
RAF1 (101656360): RAF proto-oncogene serine/threonine-protein kinase isoform X3 [K04366; EC 2.7.11.1]
MAP2K1 (101650474): dual specificity mitogen-activated protein kinase kinase 1 [K04368; EC 2.7.12.2]
MAP2K2 (101643986): dual specificity mitogen-activated protein kinase kinase 2 [K04369; EC 2.7.12.2]
MAPK3 (101648971): mitogen-activated protein kinase 3 [K04371; EC 2.7.11.24]
MAPK1 (101661786): mitogen-activated protein kinase 1 [K04371; EC 2.7.11.24]
ATF4 (101650311): cyclic AMP-dependent transcription factor ATF-4 [K04374]
FOS (101656124): proto-oncogene c-Fos [K04379]
MAP3K1 (101645836): mitogen-activated protein kinase kinase kinase 1 [K04416; EC 2.7.11.25]
MAP2K4 (101647011): dual specificity mitogen-activated protein kinase kinase 4 isoform X1 [K04430; EC 2.7.12.2]
MAP2K3 (101639675): dual specificity mitogen-activated protein kinase kinase 3 isoform X1 [K04432; EC 2.7.12.2]
MAP2K6 (101643832): dual specificity mitogen-activated protein kinase kinase 6 isoform X2 [K04433; EC 2.7.12.2]
CRK (101644047): adapter molecule crk [K04438]
CRKL (101660211): crk-like protein [K04438]
MAPK8 (101645489): mitogen-activated protein kinase 8 isoform X1 [K04440; EC 2.7.11.24]
MAPK9 (101653598): mitogen-activated protein kinase 9 isoform X1 [K04440; EC 2.7.11.24]
MAPK10 (101654493): mitogen-activated protein kinase 10 isoform X1 [K04440; EC 2.7.11.24]
MAPK11 (101653430): mitogen-activated protein kinase 11 [K04441; EC 2.7.11.24]
MAPK12 (101653940): mitogen-activated protein kinase 12 isoform X1 [K04441; EC 2.7.11.24]
MAPK14 (101656204): mitogen-activated protein kinase 14 isoform X1 [K04441; EC 2.7.11.24]
MAPK13 (101657745): mitogen-activated protein kinase 13 [K04441; EC 2.7.11.24]
JAK2 (101659376): tyrosine-protein kinase JAK2 isoform X1 [K04447; EC 2.7.10.2]
ATF2 (101656771): cyclic AMP-dependent transcription factor ATF-2 isoform X1 [K04450]
AKT2 (101643102): RAC-beta serine/threonine-protein kinase [K04456; EC 2.7.11.1]
AKT1 (101649881): RAC-alpha serine/threonine-protein kinase [K04456; EC 2.7.11.1]
AKT3 (101655315): RAC-gamma serine/threonine-protein kinase isoform X1 [K04456; EC 2.7.11.1]
CREBBP (101641939): CREB-binding protein [K04498; EC 2.3.1.48]
EP300 (101647070): histone acetyltransferase p300 isoform X2 [K04498; EC 2.3.1.48]
GHRHR (101653021): growth hormone releasing hormone receptor [K04584]
GNAI2 (101641371): guanine nucleotide-binding protein G(i) subunit alpha-2 isoform X1 [K04630]
GNAI3 (101643144): guanine nucleotide-binding protein G(i) subunit alpha-3 [K04630]
GNAI1 (101658651): guanine nucleotide-binding protein G(i) subunit alpha-1 [K04630]
101650626: neuroendocrine secretory protein 55 [K04632]
101654894: guanine nucleotide-binding protein G(s) subunit alpha [K04632]
101637893: guanine nucleotide-binding protein G(q) subunit alpha [K04634]
GNA11 (101648105): guanine nucleotide-binding protein subunit alpha-11 [K04635]
STAT3 (101656698): signal transducer and activator of transcription 3 isoform X2 [K04692]
SOCS1 (101650439): suppressor of cytokine signaling 1 [K04694]
SOCS2 (101659183): suppressor of cytokine signaling 2 [K04695]
SOCS3 (101653170): suppressor of cytokine signaling 3 [K04696]
CACNA1C (101656925): voltage-dependent L-type calcium channel subunit alpha-1C [K04850]
CACNA1D (101651425): voltage-dependent L-type calcium channel subunit alpha-1D isoform X1 [K04851]
CACNA1F (101662493): voltage-dependent L-type calcium channel subunit alpha-1F [K04853]
CACNA1S (101658956): voltage-dependent L-type calcium channel subunit alpha-1S [K04857]
ITPR1 (101654141): inositol 1,4,5-trisphosphate receptor type 1 [K04958]
ITPR2 (101638553): inositol 1,4,5-trisphosphate receptor type 2 [K04959]
ITPR3 (101657031): inositol 1,4,5-trisphosphate receptor type 3 [K04960]
GHR (101657488): growth hormone receptor [K05080]
SST (101648200): somatostatin [K05237]
GHRL (101650531): ghrelin [K05254]
GHRH (101645043): growth hormone-releasing hormone [K05260]
101659532: growth hormone [K05438]
IGF1 (101644114): insulin-like growth factor I isoform X2 [K05459]
PTK2 (101647889): focal adhesion kinase 1 isoform X12 [K05725; EC 2.7.10.2]
BCAR1 (101642973): breast cancer anti-estrogen resistance protein 1 isoform X2 [K05726]
PLCB1 (101647679): 1-phosphatidylinositol 4,5-bisphosphate phosphodiesterase beta-1 [K05858; EC 3.1.4.11]
101650582: 1-phosphatidylinositol 4,5-bisphosphate phosphodiesterase beta-2 [K05858; EC 3.1.4.11]
PLCB3 (101651304): 1-phosphatidylinositol 4,5-bisphosphate phosphodiesterase beta-3 isoform X1 [K05858; EC 3.1.4.11]
PLCB4 (101656854): 1-phosphatidylinositol 4,5-bisphosphate phosphodiesterase beta-4 isoform X3 [K05858; EC 3.1.4.11]
PLCG2 (101644253): 1-phosphatidylinositol 4,5-bisphosphate phosphodiesterase gamma-2 [K05859; EC 3.1.4.11]
CREB1 (101646557): cyclic AMP-responsive element-binding protein 1 isoform X1 [K05870]
SHC1 (101638643): SHC-transforming protein 1 [K06279]
IRS2 (101640484): insulin receptor substrate 2 [K07187]
MTOR (101664135): serine/threonine-protein kinase mTOR isoform X1 [K07203; EC 2.7.11.1]
KRAS (101639926): GTPase KRas isoform X3 [K07827]
101649328: GTPase NRas-like [K07828]
NRAS (101653520): GTPase NRas [K07828]
ADCY1 (101661014): adenylate cyclase type 1 [K08041; EC 4.6.1.1]
ADCY2 (101645045): adenylate cyclase type 2 [K08042; EC 4.6.1.1]
ADCY3 (101646509): adenylate cyclase type 3 [K08043; EC 4.6.1.1]
ADCY4 (101644952): adenylate cyclase type 4 isoform X1 [K08044; EC 4.6.1.1]
ADCY5 (101646822): adenylate cyclase type 5 [K08045; EC 4.6.1.1]
ADCY6 (101650470): adenylate cyclase type 6 isoform X1 [K08046; EC 4.6.1.1]
ADCY7 (101640587): LOW QUALITY PROTEIN: adenylate cyclase type 7 [K08047; EC 4.6.1.1]
ADCY8 (101652236): adenylate cyclase type 8 isoform X1 [K08048; EC 4.6.1.1]
ADCY9 (101662031): adenylate cyclase type 9 [K08049; EC 4.6.1.1]
JUNB (101653736): transcription factor jun-B [K09028]
CREB5 (101648034): cyclic AMP-responsive element-binding protein 5 isoform X2 [K09047]
CREB3L1 (101639977): cyclic AMP-responsive element-binding protein 3-like protein 1 [K09048]
CREB3 (101648900): cyclic AMP-responsive element-binding protein 3 isoform X1 [K09048]
CREB3L2 (101653565): cyclic AMP-responsive element-binding protein 3-like protein 2 [K09048]
CREB3L4 (101654039): cyclic AMP-responsive element-binding protein 3-like protein 4 isoform X3 [K09048]
CREB3L3 (101654666): cyclic AMP-responsive element-binding protein 3-like protein 3 isoform X2 [K09048]
ATF6B (101662802): cyclic AMP-dependent transcription factor ATF-6 beta isoform X2 [K09049]
POU1F1 (101659933): pituitary-specific positive transcription factor 1 isoform X1 [K09363]
IGFBP3 (101660698): insulin-like growth factor-binding protein 3 [K10138]
STAT1 (101650838): signal transducer and activator of transcription 1-alpha/beta [K11220]
101661325: signal transducer and activator of transcription 5A [K11223]
101661010: signal transducer and activator of transcription 5B [K11224]
ADCY10 (101656696): adenylate cyclase type 10 [K11265; EC 4.6.1.1]
IRS1 (101650216): insulin receptor substrate 1 [K16172]
IGFALS (101657104): insulin-like growth factor-binding protein complex acid labile subunit [K17256]
IRS4 (101652949): insulin receptor substrate 4 [K17446]
SHC2 (101644867): SHC-transforming protein 2 [K17447]
SHC3 (101644193): SHC-transforming protein 3 [K17448]
SHC4 (101654517): SHC-transforming protein 4 isoform X1 [K17449]
PRKCB (101657103): protein kinase C beta type [K19662; EC 2.7.11.13]
PRKCG (101651846): protein kinase C gamma type [K19663; EC 2.7.11.13]
MRAP2 (101643645): melanocortin-2 receptor accessory protein 2 [K25968]
